Phospholipid metabolism in Peptoniphilus lacrimalis 315-B

Class: Lipid metabolism. Proteins placed by automatic annotation (unreviewed entries).

Member: acyl phosphate:glycerol-3-phosphate acyltransferase (EC 2.3.1.275). Genes: plsY (HMPREF0628_0649, D1VS66)
  an acyl phosphate + sn-glycerol 3-phosphate = a 1-acyl-sn-glycero-3-phosphate + phosphate [RHEA:34075]
Member: phosphate acyltransferase (EC 2.3.1.274). Genes: plsX (HMPREF0628_1225, D1VT47)
  a fatty acyl-[ACP] + phosphate = an acyl phosphate + holo-[ACP] [RHEA:42292]
